# Solute transport > carrier-mediated transport > APC superfamily > APC family

Organism: Cucumis sativus L.
Source: MapMan bin assignment (PLAZA 5.0)

Solute transport > carrier-mediated transport > APC superfamily > APC family > amino acid transporter (LAT) (3):
- CsaV3_1G043680
- CsaV3_3G030290
- CsaV3_7G007920

Solute transport > carrier-mediated transport > APC superfamily > APC family > cationic amino acid transporter (CAT) (9):
CsaV3_4G011960, CsaV3_1G037390, CsaV3_1G010080, CsaV3_6G004330, CsaV3_4G007780, CsaV3_3G049800, CsaV3_4G011950, CsaV3_5G039510, CsaV3_6G008570

Solute transport > carrier-mediated transport > APC superfamily > APC family > gamma-aminobutyric acid transporter (GABP) (1):
CsaV3_5G034670

Identifier: 24.2.3.5
Parent bin: Solute transport > carrier-mediated transport > APC superfamily
Child terms with annotated genes: Solute transport > carrier-mediated transport > APC superfamily > APC family > amino acid transporter (LAT) (3); Solute transport > carrier-mediated transport > APC superfamily > APC family > cationic amino acid transporter (CAT) (9); Solute transport > carrier-mediated transport > APC superfamily > APC family > gamma-aminobutyric acid transporter (GABP) (1)
